L-leucine biosynthesis in Magnetovibrio blakemorei

Class: Amino-acid biosynthesis. Proteins placed by automatic annotation (unreviewed entries).

Sub-pathway: L-leucine from 3-methyl-2-oxobutanoate
Step 1 of 4: 2-isopropylmalate synthase (EC 2.3.3.13). Genes: leuA (BEN30_02635, A0A1E5QBV9)
  3-methyl-2-oxobutanoate + acetyl-CoA + H2O = (2S)-2-isopropylmalate + CoA + H(+) [RHEA:21524]
Step 2 of 4: 3-isopropylmalate dehydratase (EC 4.2.1.33). Genes: leuD (BEN30_03490, A0A1E5QAW5), leuC (BEN30_03495, A0A1E5QBW5)
  (2R,3S)-3-isopropylmalate = (2S)-2-isopropylmalate [RHEA:32287]
Step 3 of 4: 3-isopropylmalate dehydrogenase (EC 1.1.1.85). Genes: leuB (BEN30_03485, A0A1E5QBE4)
  (2R,3S)-3-isopropylmalate + NAD(+) = 4-methyl-2-oxopentanoate + CO2 + NADH [RHEA:32271]
Step 4 of 4: branched-chain-amino-acid transaminase (EC 2.6.1.42). Genes: ilvE (BEN30_09935, A0A1E5Q7F8)
  L-isoleucine + 2-oxoglutarate = (S)-3-methyl-2-oxopentanoate + L-glutamate [RHEA:24801]
  L-valine + 2-oxoglutarate = 3-methyl-2-oxobutanoate + L-glutamate [RHEA:24813]
  L-leucine + 2-oxoglutarate = 4-methyl-2-oxopentanoate + L-glutamate [RHEA:18321]
